A KEGG organism pathway
Organism: Mycoplasmopsis edwardii (Prokaryotes > Bacteria > Mycoplasmatota > Mycoplasmopsis)
Genes are placed on KEGG's reference pathway by orthology. The organism may not use every step.

[Genes]
  rpoB_1 (NCTC10132_00896): DNA-directed RNA polymerase subunit beta [K03043; EC 2.7.7.6]
  rpoC_3 (NCTC10132_00891): DNA-directed RNA polymerase subunit beta' [K03046; EC 2.7.7.6]
  MCYN0057 (NCTC10132_00009): DNA-directed RNA polymerase subunit alpha [K03040; EC 2.7.7.6]
  rpoB_2 (NCTC10132_00897): DNA-directed RNA polymerase subunit beta [K03045; EC 2.7.7.6]
  rpoC_2 (NCTC10132_00889): DNA-directed RNA polymerase subunit beta' [K03042; EC 2.7.7.6]

This pathway is RNA polymerase - Mycoplasmopsis edwardii.
KEGG pathway medw03020
Class: Genetic Information Processing > Transcription
